One subsystem of EMBL GEMs Caulobacter henricii CF287, a genome-scale metabolic model of Caulobacter henricii CF287: 8 reactions and 9 genes.
The model file names no subsystems; reactions are grouped by the subsystem or pathway that their identifiers have in BiGG, VMH, KEGG or MetaCyc, so a group may be only a fragment of its pathway.

1. Allantoinase, EC 3.5.2.5
   Allantoin + H2O → Allantoate + H+  (cytosol)
   Genes: WP_035072682.1 or WP_035078690.1

2. GLYCL 2, EC 2.1.2.10
   CO2 + 5,10-Methylenetetrahydrofolate + Nicotinamide adenine dinucleotide - reduced + Ammonium → Glycine + Nicotinamide adenine dinucleotide + 5,6,7,8-Tetrahydrofolate  (cytosol)
   Genes: WP_035076846.1

3. Carboxylic acid dissociation
   CO2 + H2O ⇌ Carbonic acid  (cytosol)
   Genes: WP_035071902.1 or WP_081943195.1

4. Nitric oxide dioxygenase, EC 1.14.12.17
   Nicotinamide adenine dinucleotide - reduced + 2 Nitric oxide + 2 O2 → H+ + Nicotinamide adenine dinucleotide + 2 Nitrate  (cytosol)
   Genes: WP_035072191.1

5. Ferredoxin-nitrate reductase, EC 1.7.7.2
   2 H+ + Nitrate + 2 Reduced ferredoxin → H2O + Nitrite + 2 Oxidized ferredoxin  (cytosol)
   Genes: WP_035075259.1

6. Nitric oxide dioxygenase, EC 1.14.12.17
   Nicotinamide adenine dinucleotide phosphate - reduced + 2 Nitric oxide + 2 O2 → H+ + Nicotinamide adenine dinucleotide phosphate + 2 Nitrate  (cytosol)
   Genes: WP_035072191.1

7. Nitric Oxide reductase (cytochrome b) periplasmic
   Menaquinol 8 [cytosol] + 2 Nitric oxide [periplasm] → Menaquinone 8 [cytosol] + H2O [periplasm] + Nitrous oxide [periplasm]
   Genes: WP_035073329.1

8. Ureidoglycolate hydrolase, EC 3.5.3.19
   2 H+ + H2O + (-)-Ureidoglycolate → CO2 + Glyoxylate + 2 Ammonium  (cytosol)
   Genes: WP_099052374.1

Genes: WP_035072682.1, WP_035078690.1, WP_035076846.1, WP_035071902.1, WP_081943195.1, WP_035075259.1, WP_035072191.1, WP_035073329.1, WP_099052374.1

Subsystem: Nitrogen metabolism